Porphyrin metabolism - Veillonella orientalis
KEGG pathway vor00860
Organism: Veillonella orientalis (Prokaryotes > Bacteria > other Bacillota > Veillonella)
Genes are placed on KEGG's reference pathway by orthology. The organism may not use every step.
Class: Metabolism > Metabolism of cofactors and vitamins

Porphyrins are a group of chemical compounds with the backbone ring structure consisting of four linked pyrrole units. Metal complexes of porphyrins, as well as those of corrinoids with the one-carbon shorter ring structure, play important biological roles. They include iron-containing heme, magnesium-containing chlorophyll, nickel-containing coenzyme F430 and cobalt-containing cobamide (such as vitamin B12 coenzyme) as shown in this map.

Cobalamin biosynthesis, anaerobic, uroporphyrinogen III => sirohydrochlorin => cobyrinate a,c-diamide (module M00924, complete in this genome)
Step 1: Uroporphyrinogen III => Precorrin 2. 2 S-Adenosyl-L-methionine + Uroporphyrinogen III <=> 2 S-Adenosyl-L-homocysteine + Precorrin 2 (R03194, EC 2.1.1.107). Catalysed by uroporphyrinogen III methyltransferase / synthase: hemD (VEIS_14030).
Step 2: Precorrin 2 => Sirohydrochlorin. Precorrin 2 + NAD+ <=> Sirohydrochlorin + NADH + H+ (R03947, EC 1.3.1.76). Catalysed by precorrin-2 dehydrogenase: VEIS_14060.
Step 3: Sirohydrochlorin => Cobalt-sirohydrochlorin. Sirohydrochlorin + Cobalt ion <=> Cobalt-sirohydrochlorin + 2 H+ (R05807, EC 4.99.1.3). Catalysed by sirohydrochlorin cobaltochelatase: cbiK_1 (VEIS_08860), cbiK_2 (VEIS_08870), cbiK_3 (VEIS_08880).
Step 4: Cobalt-sirohydrochlorin => Cobalt-factor III. Cobalt-sirohydrochlorin + S-Adenosyl-L-methionine <=> Cobalt-factor III + S-Adenosyl-L-homocysteine (R05808, EC 2.1.1.151). Catalysed by precorrin-2/cobalt-factor-2 C20-methyltransferase: VEIS_08850.
Step 5: Cobalt-factor III => Cobalt-precorrin 4. S-Adenosyl-L-methionine + Cobalt-factor III + Reduced acceptor <=> S-Adenosyl-L-homocysteine + Cobalt-precorrin 4 + Acceptor (R11580, EC 2.1.1.272). Catalysed by precorrin-3B C17-methyltransferase / cobalt-factor III methyltransferase: VEIS_08940.
Step 6: Cobalt-precorrin 4 => Cobalt-precorrin 5A. Cobalt-precorrin 4 + S-Adenosyl-L-methionine <=> Cobalt-precorrin 5A + S-Adenosyl-L-homocysteine (R05810, EC 2.1.1.271). Catalysed by precorrin-4/cobalt-precorrin-4 C11-methyltransferase: cbiF (VEIS_08960).
Step 7: Cobalt-precorrin 5A => Cobalt-precorrin 5B. Cobalt-precorrin 5A + H2O <=> Cobalt-precorrin 5B + Acetaldehyde (R07772, EC 3.7.1.12). Catalysed by cobalt-precorrin 5A hydrolase: VEIS_08950.
Step 8: Cobalt-precorrin 5B => Cobalt-precorrin 6. Cobalt-precorrin 5B + S-Adenosyl-L-methionine <=> Cobalt-precorrin 6 + S-Adenosyl-L-homocysteine (R07773, EC 2.1.1.195). Catalysed by cobalt-precorrin-5B (C1)-methyltransferase: VEIS_08990.
Step 9: Cobalt-precorrin 6 => Cobalt-dihydro-precorrin 6. Cobalt-precorrin 6 + NADH + H+ <=> Cobalt-dihydro-precorrin 6 + NAD+ (R05812, EC 1.3.1.106). Catalysed by precorrin-6A/cobalt-precorrin-6A reductase: VEIS_08930.
Step 10: Cobalt-dihydro-precorrin 6 => Cobalt-precorrin 7. Cobalt-dihydro-precorrin 6 + S-Adenosyl-L-methionine <=> Cobalt-precorrin 7 + S-Adenosyl-L-homocysteine + CO2 (R07774, EC 2.1.1.196). Catalysed by cobalt-precorrin-6B (C15)-methyltransferase: VEIS_08970.
Step 11: Cobalt-precorrin 7 => Cobalt-precorrin 8. Cobalt-precorrin 7 + S-Adenosyl-L-methionine <=> Cobalt-precorrin 8 + S-Adenosyl-L-homocysteine (R07775, EC 2.1.1.289). Catalysed by cobalt-precorrin-7 (C5)-methyltransferase: VEIS_08980.
Step 12: Cobalt-precorrin 8 <=> Cobyrinate (R05814, EC 5.4.99.60). Catalysed by precorrin-8X/cobalt-precorrin-8 methylmutase: VEIS_08920.
Step 13: Cobyrinate => Cob(II)yrinate a,c diamide. Cobyrinate + 2 L-Glutamine + 2 ATP + 2 H2O <=> Cob(II)yrinate a,c diamide + 2 L-Glutamate + 2 ADP + 2 Orthophosphate (R05815, EC 6.3.5.11). Catalysed by cobyrinic acid a,c-diamide synthase: cbiA (VEIS_08840).

Heme biosynthesis, bacteria, glutamyl-tRNA => coproporphyrin III => heme (module M00926, complete in this genome)
Step 1: L-Glutamyl-tRNA(Glu) => (S)-4-Amino-5-oxopentanoate. L-Glutamyl-tRNA(Glu) + NADPH + H+ <=> (S)-4-Amino-5-oxopentanoate + tRNA(Glu) + NADP+ (R04109, EC 1.2.1.70). Catalysed by glutamyl-tRNA reductase: hemA (VEIS_14050).
Step 2: (S)-4-Amino-5-oxopentanoate => 5-Aminolevulinate. 5-Aminolevulinate <=> (S)-4-Amino-5-oxopentanoate (R02272, EC 5.4.3.8). Catalysed by glutamate-1-semialdehyde 2,1-aminomutase: hemL (VEIS_14010).
Step 3: 5-Aminolevulinate => Porphobilinogen. 2 5-Aminolevulinate <=> Porphobilinogen + 2 H2O (R00036, EC 4.2.1.24). Catalysed by porphobilinogen synthase: VEIS_14020.
Step 4: Porphobilinogen => Hydroxymethylbilane. 4 Porphobilinogen + H2O <=> Hydroxymethylbilane + 4 Ammonia (R00084, EC 2.5.1.61). Catalysed by hydroxymethylbilane synthase: hemC (VEIS_14040).
Step 5: Hydroxymethylbilane => Uroporphyrinogen III. Hydroxymethylbilane <=> Uroporphyrinogen III + H2O (R03165, EC 4.2.1.75). Catalysed by uroporphyrinogen III methyltransferase / synthase: hemD.
Step 6: Uroporphyrinogen III => Coproporphyrinogen III. Uroporphyrinogen III <=> Coproporphyrinogen III + 4 CO2 (R03197, EC 4.1.1.37). Catalysed by uroporphyrinogen decarboxylase: hemE (VEIS_02020).
Step 7: Coproporphyrinogen III => Coproporphyrin III. Coproporphyrinogen III + 3 Oxygen <=> Coproporphyrin III + 3 Hydrogen peroxide (R04178, EC 1.3.3.15). Catalysed by protoporphyrinogen/coproporphyrinogen III oxidase: VEIS_02040.
Step 8: Coproporphyrin III => Fe-coproporphyrin III. Fe-coproporphyrin III + 2 H+ <=> Coproporphyrin III + Fe2+ (R11329, EC 4.99.1.9). Catalysed by protoporphyrin/coproporphyrin ferrochelatase: hemH (VEIS_02030).
Step 9: Fe-coproporphyrin III => Heme. Fe-coproporphyrin III + 2 Hydrogen peroxide <=> Heme + 2 CO2 + 4 H2O (R11522, EC 1.3.98.5). Catalysed by hydrogen peroxide-dependent heme synthase: VEIS_02050.

Heme biosynthesis, plants and bacteria, glutamate => heme (module M00121, partly present)
Step 1: L-Glutamate => L-Glutamyl-tRNA(Glu). tRNA(Glu) + L-Glutamate + ATP <=> L-Glutamyl-tRNA(Glu) + Diphosphate + AMP (R05578, EC 6.1.1.17). Catalysed by glutamyl-tRNA synthetase: gluQ (VEIS_08780).
Step 2: L-Glutamyl-tRNA(Glu) => (S)-4-Amino-5-oxopentanoate. Reaction R04109 (hemA), as in step 1 of module M00926.
Step 3: (S)-4-Amino-5-oxopentanoate => 5-Aminolevulinate. Reaction R02272 (hemL), as in step 2 of module M00926.
Step 4: 5-Aminolevulinate => Porphobilinogen. Reaction R00036 (VEIS_14020), as in step 3 of module M00926.
Step 5: Porphobilinogen => Hydroxymethylbilane. Reaction R00084 (hemC), as in step 4 of module M00926.
Step 6: Hydroxymethylbilane => Uroporphyrinogen III. Reaction R03165 (hemD), as in step 5 of module M00926.
Step 7: Uroporphyrinogen III => Coproporphyrinogen III. Reaction R03197 (hemE), as in step 6 of module M00926.
Step 8: Coproporphyrinogen III => Protoporphyrinogen IX. Reaction R03220 or R06895. No gene is listed for this step.
Step 9: Protoporphyrinogen IX => Protoporphyrin. Protoporphyrinogen IX + 3 Oxygen <=> Protoporphyrin + 3 Hydrogen peroxide (R03222, EC 1.3.3.4). Catalysed by protoporphyrinogen/coproporphyrinogen III oxidase: VEIS_02040.
Step 10: Protoporphyrin => Heme. Protoporphyrin + Fe2+ <=> Heme + 2 H+ (R00310, EC 4.98.1.1). Catalysed by protoporphyrin/coproporphyrin ferrochelatase: hemH.

Cobalamin biosynthesis, cobyrinate a,c-diamide => cobalamin (module M00122, partly present)
Step 1: Cob(II)yrinate a,c diamide => Adenosyl cobyrinate a,c diamide. 2 ATP + 2 Cob(II)yrinate a,c diamide + [Reduced NADPH---hemoprotein reductase] <=> 2 Triphosphate + 2 Adenosyl cobyrinate a,c diamide + [Oxidized NADPH---hemoprotein reductase] (R12184, EC 2.5.1.17). Catalysed by cob(I)alamin adenosyltransferase: VEIS_06520; cob(I)alamin adenosyltransferase: VEIS_08830, btuR (VEIS_18650).
Step 2: Adenosyl cobyrinate a,c diamide => Adenosyl cobyrinate hexaamide. Adenosyl cobyrinate a,c diamide + 4 L-Glutamine + 4 ATP + 4 H2O <=> Adenosyl cobyrinate hexaamide + 4 L-Glutamate + 4 Orthophosphate + 4 ADP (R05225, EC 6.3.5.10). Catalysed by adenosylcobyric acid synthase: cobQ (VEIS_06550).
Step 3: Adenosyl cobyrinate hexaamide => Adenosyl cobinamide. ATP + Adenosyl cobyrinate hexaamide + (R)-1-Aminopropan-2-ol <=> ADP + Orthophosphate + Adenosyl cobinamide (R07302, EC 6.3.1.10). Catalysed by adenosylcobinamide-phosphate synthase: cobD (VEIS_06560).
Step 4: Adenosyl cobinamide => Adenosyl cobinamide phosphate. Adenosyl cobinamide + ATP <=> Adenosyl cobinamide phosphate + ADP (R05221, EC 2.7.1.156). Catalysed by adenosylcobinamide kinase / adenosylcobinamide-phosphate guanylyltransferase: cobP (VEIS_06540). Alternatively: Adenosyl cobinamide + GTP <=> Adenosyl cobinamide phosphate + GDP (R06558, EC 2.7.1.156). Catalysed by adenosylcobinamide kinase / adenosylcobinamide-phosphate guanylyltransferase: cobP.
* Alternative to steps 3-4: Adenosyl cobyrinate hexaamide => Adenosyl cobinamide phosphate. Adenosyl cobyrinate hexaamide + D-1-Aminopropan-2-ol O-phosphate + ATP <=> Adenosyl cobinamide phosphate + ADP + Orthophosphate (R06529, EC 6.3.1.10). Catalysed by adenosylcobinamide-phosphate synthase: cobD.
Step 5: Adenosyl cobinamide phosphate => Adenosine-GDP-cobinamide. Adenosyl cobinamide phosphate + GTP <=> Adenosine-GDP-cobinamide + Diphosphate (R05222, EC 2.7.7.62). Catalysed by adenosylcobinamide kinase / adenosylcobinamide-phosphate guanylyltransferase: cobP.
Step 6: New starting compound: Dimethylbenzimidazole => N1-(5-Phospho-alpha-D-ribosyl)-5,6-dimethylbenzimidazole. Nicotinate D-ribonucleotide + Dimethylbenzimidazole <=> Nicotinate + N1-(5-Phospho-alpha-D-ribosyl)-5,6-dimethylbenzimidazole + H+ (R04148, EC 2.4.2.21). Catalysed by nicotinate-nucleotide--dimethylbenzimidazole phosphoribosyltransferase: cobT_1 (VEIS_14360), cobT_2 (VEIS_14370), cobT_3 (VEIS_15980), cobT_4 (VEIS_16130).
Step 7: N1-(5-Phospho-alpha-D-ribosyl)-5,6-dimethylbenzimidazole => alpha-Ribazole. Reaction R04594. No gene is listed for this step.
Step 8: Adenosine-GDP-cobinamide + alpha-Ribazole => Cobamide coenzyme. Cobamide coenzyme + GMP <=> Adenosine-GDP-cobinamide + alpha-Ribazole (R05223, EC 2.7.8.26). Catalysed by adenosylcobinamide-GDP ribazoletransferase: cobS (VEIS_06570).

Cobalamin biosynthesis, aerobic, uroporphyrinogen III => precorrin 2 => cobyrinate a,c-diamide (module M00925, partly present)
Step 1: Uroporphyrinogen III => Precorrin 2. Reaction R03194 (hemD), as in step 1 of module M00924.
Step 2: Precorrin 2 => Precorrin 3A. S-Adenosyl-L-methionine + Precorrin 2 <=> S-Adenosyl-L-homocysteine + Precorrin 3A + H+ (R03948, EC 2.1.1.130). Catalysed by precorrin-2/cobalt-factor-2 C20-methyltransferase: VEIS_08850.
Step 3: Precorrin 3A => Precorrin 3B. Reaction R05217. No gene is listed for this step.
Step 4: Precorrin 3B => Precorrin 4. S-Adenosyl-L-methionine + Precorrin 3B <=> S-Adenosyl-L-homocysteine + Precorrin 4 (R05180, EC 2.1.1.131). Catalysed by precorrin-3B C17-methyltransferase / cobalt-factor III methyltransferase: VEIS_08940.
Step 5: Precorrin 4 => Precorrin 5. S-Adenosyl-L-methionine + Precorrin 4 <=> S-Adenosyl-L-homocysteine + Precorrin 5 (R05181, EC 2.1.1.133). Catalysed by precorrin-4/cobalt-precorrin-4 C11-methyltransferase: cbiF.
Step 6: Precorrin 5 => Precorrin 6X. Reaction R05219. No gene is listed for this step.
Step 7: Precorrin 6X => Precorrin 6Y. Precorrin 6Y + NADP+ <=> Precorrin 6X + NADPH + H+ (R05150, EC 1.3.1.54). Catalysed by precorrin-6A/cobalt-precorrin-6A reductase: VEIS_08930.
Step 8: Precorrin 6Y => Precorrin 8X. Reaction R05149. No gene is listed for this step.
Step 9: Precorrin 8X <=> Hydrogenobyrinate (R05177, EC 5.4.99.61). Catalysed by precorrin-8X/cobalt-precorrin-8 methylmutase: VEIS_08920.
Step 10: Hydrogenobyrinate => Hydrogenobyrinate a,c diamide. Hydrogenobyrinate + 2 L-Glutamine + 2 ATP + 2 H2O <=> Hydrogenobyrinate a,c diamide + 2 Orthophosphate + 2 L-Glutamate + 2 ADP (R05224, EC 6.3.5.9). Catalysed by cobyrinic acid a,c-diamide synthase: cbiA.
Step 11: Hydrogenobyrinate a,c diamide => Cob(II)yrinate a,c diamide. Reaction R05227. No gene is listed for this step.

Further reactions
* Cob(I)yrinate a,c diamide => Adenosyl cobyrinate a,c diamide. Cob(I)yrinate a,c diamide + ATP <=> Adenosyl cobyrinate a,c diamide + Triphosphate (R05220, EC 2.5.1.17). Catalysed by cob(I)alamin adenosyltransferase: VEIS_06520; cob(I)alamin adenosyltransferase: VEIS_08830, btuR.
* Uroporphyrinogen I => Coproporphyrinogen I. Uroporphyrinogen I <=> Coproporphyrinogen I + 4 CO2 (R04972, EC 4.1.1.37). Catalysed by uroporphyrinogen decarboxylase: hemE.
* Cob(I)alamin => Cobamide coenzyme. ATP + Cob(I)alamin <=> Triphosphate + Cobamide coenzyme (R01492, EC 2.5.1.17). Catalysed by cob(I)alamin adenosyltransferase: VEIS_06520; cob(I)alamin adenosyltransferase: VEIS_08830, btuR.
* L-Threonine => L-Threonine O-3-phosphate. L-Threonine + ATP <=> L-Threonine O-3-phosphate + ADP (R06531, EC 2.7.1.177). Catalysed by L-threonine kinase: VEIS_06580.
* L-Threonine O-3-phosphate => D-1-Aminopropan-2-ol O-phosphate. L-Threonine O-3-phosphate <=> D-1-Aminopropan-2-ol O-phosphate + CO2 (R06530, EC 4.1.1.81). Catalysed by threonine-phosphate decarboxylase: VEIS_06590.
* Cobinamide => Adenosyl cobinamide. ATP + Cobinamide <=> Triphosphate + Adenosyl cobinamide (R07268, EC 2.5.1.17). Catalysed by cob(I)alamin adenosyltransferase: VEIS_06520; cob(I)alamin adenosyltransferase: VEIS_08830, btuR.

Modules complete in this genome
* Heme biosynthesis, bacteria, glutamyl-tRNA => coproporphyrin III => heme (M00926)
* Cobalamin biosynthesis, anaerobic, uroporphyrinogen III => sirohydrochlorin => cobyrinate a,c-diamide (M00924)
